A KEGG organism pathway
Organism: Defluviicoccus vanus (Prokaryotes > Bacteria > Alphaproteobacteria > Defluviicoccus)
Projected from a reference pathway through KEGG orthologs, so not all of it need apply to this organism.

Reaction sequence 1:
(1) GTP => Formamidopyrimidine nucleoside triphosphate. GTP + H2O <=> Formamidopyrimidine nucleoside triphosphate (R00428, EC 3.5.4.16). Catalysed by GTP cyclohydrolase IA: folE (HQ394_14460).
(2) Formamidopyrimidine nucleoside triphosphate => 2,5-Diaminopyrimidine nucleoside triphosphate. Formamidopyrimidine nucleoside triphosphate + H2O <=> 2,5-Diaminopyrimidine nucleoside triphosphate + Formate (R05046, EC 3.5.4.16). Catalysed by GTP cyclohydrolase IA: folE.
(3) 2,5-Diaminopyrimidine nucleoside triphosphate <=> 2,5-Diamino-6-(5'-triphosphoryl-3',4'-trihydroxy-2'-oxopentyl)-amino-4-oxopyrimidine (R05048, EC 3.5.4.16). Catalysed by GTP cyclohydrolase IA: folE.
(4) 2,5-Diamino-6-(5'-triphosphoryl-3',4'-trihydroxy-2'-oxopentyl)-amino-4-oxopyrimidine => 7,8-Dihydroneopterin 3'-triphosphate. 7,8-Dihydroneopterin 3'-triphosphate + H2O <=> 2,5-Diamino-6-(5'-triphosphoryl-3',4'-trihydroxy-2'-oxopentyl)-amino-4-oxopyrimidine (R04639, EC 3.5.4.16). Catalysed by GTP cyclohydrolase IA: folE.
(5) 7,8-Dihydroneopterin 3'-triphosphate => 6-Carboxy-5,6,7,8-tetrahydropterin. 7,8-Dihydroneopterin 3'-triphosphate + H2O <=> 6-Carboxy-5,6,7,8-tetrahydropterin + Acetaldehyde + Triphosphate (R09959, EC 4.1.2.50). Catalysed by 6-pyruvoyltetrahydropterin/6-carboxytetrahydropterin synthase: queD (HQ394_04205).
(6) 6-Carboxy-5,6,7,8-tetrahydropterin => 7-Carboxy-7-carbaguanine. 6-Carboxy-5,6,7,8-tetrahydropterin <=> 7-Carboxy-7-carbaguanine + Ammonia (R10002, EC 4.3.99.3). Catalysed by 7-carboxy-7-deazaguanine synthase: queE (HQ394_04200).
(7) 7-Carboxy-7-carbaguanine => 7-Cyano-7-carbaguanine. 2 ATP + Ammonia + 7-Carboxy-7-carbaguanine <=> 2 AMP + 2 Diphosphate + 7-Cyano-7-carbaguanine (R09978, EC 6.3.4.20). Catalysed by 7-cyano-7-deazaguanine synthase: queC (HQ394_02825).
(8) 7-Cyano-7-carbaguanine => 7-Aminomethyl-7-carbaguanine. 7-Aminomethyl-7-carbaguanine + 2 NADP+ <=> 7-Cyano-7-carbaguanine + 2 NADPH + 2 H+ (R07605, EC 1.7.1.13). Catalysed by 7-cyano-7-deazaguanine reductase: queF (HQ394_02215).

Reaction sequence 2:
(1) GTP => (8S)-3',8-Cyclo-7,8-dihydroguanosine 5'-triphosphate. GTP + S-Adenosyl-L-methionine + Reduced acceptor <=> (8S)-3',8-Cyclo-7,8-dihydroguanosine 5'-triphosphate + 5'-Deoxyadenosine + L-Methionine + Acceptor (R09394, EC 4.1.99.22). Catalysed by GTP 3',8-cyclase: moaA (HQ394_17065).
(2) (8S)-3',8-Cyclo-7,8-dihydroguanosine 5'-triphosphate => Precursor Z. (8S)-3',8-Cyclo-7,8-dihydroguanosine 5'-triphosphate + H2O <=> Precursor Z + Diphosphate (R11372, EC 4.6.1.17). Catalysed by cyclic pyranopterin monophosphate synthase: moaC (HQ394_17505).
(3) Precursor Z => Molybdopterin. Precursor Z + 2 Thiocarboxy-[sulfur-carrier protein] <=> Molybdopterin + 2 Sulfur-carrier protein (R09395, EC 2.8.1.12). Catalysed by molybdopterin synthase catalytic subunit: moaD (HQ394_14020).
(4) Molybdopterin => Adenylated molybdopterin. ATP + Molybdopterin <=> Diphosphate + Adenylated molybdopterin (R09726, EC 2.7.7.75). Catalysed by molybdopterin adenylyltransferase: moaB (HQ394_02520).
(5) Adenylated molybdopterin => Molybdoenzyme molybdenum cofactor. Adenylated molybdopterin + Molybdate <=> Molybdoenzyme molybdenum cofactor + AMP + H2O (R09735, EC 2.10.1.1). Catalysed by molybdopterin molybdotransferase: HQ394_13950, HQ394_17510.

Reaction sequence 3 (genes listed for only part of it):
(1) GTP => Formamidopyrimidine nucleoside triphosphate. Reaction R00428 (folE), as in step 1 of reaction sequence 1.
(2) Formamidopyrimidine nucleoside triphosphate => 2,5-Diaminopyrimidine nucleoside triphosphate. Reaction R05046 (folE), as in step 2 of reaction sequence 1.
(3) 2,5-Diaminopyrimidine nucleoside triphosphate => 2,5-Diamino-6-(5'-triphosphoryl-3',4'-trihydroxy-2'-oxopentyl)-amino-4-oxopyrimidine. Reaction R05048 (folE), as in step 3 of reaction sequence 1.
(4) 2,5-Diamino-6-(5'-triphosphoryl-3',4'-trihydroxy-2'-oxopentyl)-amino-4-oxopyrimidine => 7,8-Dihydroneopterin 3'-triphosphate. Reaction R04639 (folE), as in step 4 of reaction sequence 1.
(5) 7,8-Dihydroneopterin 3'-triphosphate => Dihydroneopterin phosphate. Reaction R04638. No gene is listed for this step.
(6) Dihydroneopterin phosphate => 7,8-Dihydroneopterin. Reaction R04621. No gene is listed for this step.
(7) 7,8-Dihydroneopterin => 6-(Hydroxymethyl)-7,8-dihydropterin. 7,8-Dihydroneopterin <=> Glycolaldehyde + 6-(Hydroxymethyl)-7,8-dihydropterin (R03504, EC 4.1.2.25). Catalysed by 7,8-dihydroneopterin aldolase/epimerase/oxygenase: HQ394_14005.
(8) 6-(Hydroxymethyl)-7,8-dihydropterin => 6-Hydroxymethyl-7,8-dihydropterin diphosphate. ATP + 6-(Hydroxymethyl)-7,8-dihydropterin <=> AMP + 6-Hydroxymethyl-7,8-dihydropterin diphosphate (R03503, EC 2.7.6.3). Catalysed by 2-amino-4-hydroxy-6-hydroxymethyldihydropteridine diphosphokinase: folK (HQ394_07505).
(9) From the product of step 7: 6-(Hydroxymethyl)-7,8-dihydropterin => Dihydropteroate. 6-(Hydroxymethyl)-7,8-dihydropterin + 4-Aminobenzoate <=> Dihydropteroate + H2O (R03066, EC 2.5.1.15). Catalysed by dihydropteroate synthase: folP (HQ394_18025).
(10) From the product of step 8: 6-Hydroxymethyl-7,8-dihydropterin diphosphate => Dihydropteroate. 6-Hydroxymethyl-7,8-dihydropterin diphosphate + 4-Aminobenzoate <=> Diphosphate + Dihydropteroate (R03067, EC 2.5.1.15). Catalysed by dihydropteroate synthase: folP.
(11) Dihydropteroate => Dihydrofolate. ATP + Dihydropteroate + L-Glutamate <=> ADP + Orthophosphate + Dihydrofolate (R02237, EC 6.3.2.12, 6.3.2.17). Catalysed by dihydrofolate synthase / folylpolyglutamate synthase: HQ394_04765.
(12) Dihydrofolate <=> Tetrahydrofolate. Reaction R00936 or R00939. No gene is listed for this step.

Further reactions:
- GTP => 2,5-Diamino-6-(5-phospho-D-ribosylamino)pyrimidin-4(3H)-one. GTP + 4 H2O <=> Formate + 2,5-Diamino-6-(5-phospho-D-ribosylamino)pyrimidin-4(3H)-one + 2 Orthophosphate (R00425, EC 3.5.4.25). Catalysed by GTP cyclohydrolase II: HQ394_09950; 3,4-dihydroxy 2-butanone 4-phosphate synthase / GTP cyclohydrolase II: ribB (HQ394_00335).
- 7,8-Dihydroneopterin 3'-triphosphate => 6-Pyruvoyltetrahydropterin. 7,8-Dihydroneopterin 3'-triphosphate <=> 6-Pyruvoyltetrahydropterin + Triphosphate (R04286, EC 4.2.3.12). Catalysed by 6-pyruvoyltetrahydropterin/6-carboxytetrahydropterin synthase: queD.
- 7,8-Dihydroneopterin => 7,8-Dihydroxanthopterin. 7,8-Dihydroneopterin + Oxygen <=> 7,8-Dihydroxanthopterin + Formate + Glycolaldehyde (R11037, EC 1.13.11.81). Catalysed by 7,8-dihydroneopterin aldolase/epimerase/oxygenase: HQ394_14005.
- 7,8-Dihydroneopterin <=> 7,8-Dihydromonapterin (R11073, EC 5.1.99.8). Catalysed by 7,8-dihydroneopterin aldolase/epimerase/oxygenase: HQ394_14005.
- 4-(beta-D-Ribofuranosyl)aniline 5'-phosphate + 6-Hydroxymethyl-7,8-dihydropterin diphosphate => N-[(7,8-Dihydropterin-6-yl)methyl]-4-(beta-D-ribofuranosyl)aniline 5'-phosphate. 6-Hydroxymethyl-7,8-dihydropterin diphosphate + 4-(beta-D-Ribofuranosyl)aniline 5'-phosphate <=> N-[(7,8-Dihydropterin-6-yl)methyl]-4-(beta-D-ribofuranosyl)aniline 5'-phosphate + Diphosphate (R10339, EC 2.5.1.105). Catalysed by 7,8-dihydropterin-6-yl-methyl-4-(beta-D-ribofuranosyl)aminobenzene 5'-phosphate synthase: HQ394_10185.
- Tetrahydrofolate <=> THF-L-glutamate. ATP + Tetrahydrofolate + L-Glutamate <=> ADP + Orthophosphate + THF-L-glutamate (R00942, EC 6.3.2.17). Catalysed by dihydrofolate synthase / folylpolyglutamate synthase: HQ394_04765.
- 4a-Hydroxytetrahydrobiopterin => Dihydrobiopterin. 4a-Hydroxytetrahydrobiopterin <=> Dihydrobiopterin + H2O (R04734, EC 4.2.1.96). Catalysed by 4a-hydroxytetrahydrobiopterin dehydratase: HQ394_06705.
- Molybdoenzyme molybdenum cofactor => Guanylyl molybdenum cofactor. Molybdoenzyme molybdenum cofactor + GTP <=> Guanylyl molybdenum cofactor + Diphosphate (R11581, EC 2.7.7.77). Catalysed by molybdenum cofactor guanylyltransferase: mobA (HQ394_13945).
- Chorismate => 4-Amino-4-deoxychorismate. Chorismate + L-Glutamine <=> 4-Amino-4-deoxychorismate + L-Glutamate (R01716, EC 2.6.1.85). Catalysed by para-aminobenzoate synthetase / 4-amino-4-deoxychorismate lyase: pabB (HQ394_09395).
- 4-Amino-4-deoxychorismate => 4-Aminobenzoate. 4-Amino-4-deoxychorismate <=> 4-Aminobenzoate + Pyruvate (R05553, EC 4.1.3.38). Catalysed by para-aminobenzoate synthetase / 4-amino-4-deoxychorismate lyase: pabB.
- THF-polyglutamate <=> THF-polyglutamate. ATP + THF-polyglutamate(n) + L-Glutamate <=> ADP + Orthophosphate + THF-polyglutamate(n+1) (R04241, EC 6.3.2.17). Catalysed by dihydrofolate synthase / folylpolyglutamate synthase: HQ394_04765.

Name of this pathway: Folate biosynthesis - Defluviicoccus vanus
KEGG pathway dvn00790
Class: Metabolism > Metabolism of cofactors and vitamins

Modules complete in this genome:
- Molybdenum cofactor biosynthesis, GTP => molybdenum cofactor (M00880)
- PreQ1 biosynthesis, GTP => 7-Aminomethyl-7-deazaguanine (M00988)
